Pathway: Nitrogen metabolism - Mycobacteroides chelonae
KEGG pathway mche00910
Organism: Mycobacteroides chelonae (Prokaryotes > Bacteria > Actinomycetota > Mycobacteroides)
Projected from a reference pathway through KEGG orthologs, so not all of it need apply to this organism.
Only part of this genome's gene assignments is listed here.
Class: Metabolism > Energy metabolism

The biological process of the nitrogen cycle is a complex interplay among different microorganisms catalyzing different reactions, where nitrogen is found in various oxidation states ranging from +5 in nitrate to -3 in ammonia. The core nitrogen cycle involves four reduction pathways and two oxidation pathways. Nitrogen fixation is the process of reducing atmospheric molecular nitrogen to ammonia, a biologically useful reduced form incorporated into amino acids and other vital compounds. The ability of fixing atmospheric nitrogen by the nitrogenase enzyme complex is present in restricted prokaryotes (diazotrophs). The other reduction pathways are assimilatory nitrate reduction and dissimilatory nitrate reduction both for conversion to ammonia, and denitrification. Denitrification is a respiration in which nitrate or nitrite is reduced as a terminal electron acceptor under low oxygen or anoxic conditions, producing gaseous nitrogen compounds (N2, NO and N2O) to the atmosphere. The two oxidation pathways are nitrification and anaerobic ammonium oxidation (anammox). Nitrification is the oxidation of ammonia (NH3) with oxygen into nitrite followed by the oxidation of nitrite into nitrate. The first step is performed by ammonia-oxidizing microorganisms (e.g., Nitrosomonas and Nitrosococcus) and the second step by nitrite-oxidizing microorganisms (e.g., Nitrobacter). Anammox is a biochemical process of oxidizing ammonium (NH4+) into dinitrogen gas (N2) using nitrite as an electron acceptor. It occurs in the anammoxosome, a membrane bound compartment inside the cytoplasm, of anammox bacteria (e.g., Planctomycetes).

Reactions
  Nitrite => Ammonia. Ammonia + 3 NAD+ + 2 H2O <=> Nitrite + 3 NADH + 3 H+ (R00787, EC 1.7.1.15). Catalysed by nitrite reductase (NADH) large subunit: BB28_18030; nitrite reductase (NADH) small subunit: BB28_18025.
  Ammonia => L-Glutamine. ATP + L-Glutamate + Ammonia <=> ADP + Orthophosphate + L-Glutamine (R00253, EC 6.3.1.2). Catalysed by glutamine synthetase: BB28_10005, BB28_10060.
  L-Glutamate <=> Ammonia. L-Glutamate + NAD+ + H2O <=> 2-Oxoglutarate + Ammonia + NADH + H+ (R00243, EC 1.4.1.2). Catalysed by glutamate dehydrogenase: BB28_08530.
  L-Glutamate <=> Ammonia. L-Glutamate + NADP+ + H2O <=> 2-Oxoglutarate + Ammonia + NADPH + H+ (R00248, EC 1.4.1.13, 1.4.1.4). Catalysed by glutamate dehydrogenase (NADP+): BB28_19470; glutamate synthase (NADPH) small chain: gltD (BB28_00465).
  L-Glutamine => L-Glutamate. 2 L-Glutamate + NADP+ <=> L-Glutamine + 2-Oxoglutarate + NADPH + H+ (R00114, EC 1.4.1.13). Catalysed by glutamate synthase (NADPH) small chain: gltD.
  CO2 => HCO3-. HCO3- + H+ <=> CO2 + H2O (R10092, EC 4.2.1.1). Catalysed by carbonic anhydrase: BB28_02635.
  HCO3- + Cyanate => Carbamate. Cyanate + H+ + HCO3- <=> CO2 + Carbamate (R03546, EC 4.2.1.104). Catalysed by cyanate lyase: BB28_05115.
  Formamide => Ammonia + Formate. Formamide + H2O <=> Formate + Ammonia (R00524, EC 3.5.1.49). Catalysed by formamidase: BB28_02800.

Other genes on the map
  BB28_18035: MFS transporter, NNP family, nitrate/nitrite transporter [K02575]
